S-adenosyl-L-methionine biosynthesis in Secundilactobacillus odoratitofui DSM 19909 = JCM 15043

Class: Amino-acid biosynthesis. Proteins placed by automatic annotation (unreviewed entries).

Sub-pathway: S-adenosyl-L-methionine from L-methionine
Step 1 of 1: methionine adenosyltransferase (EC 2.5.1.6). Genes: metK (FD04_GL000679, A0A0R1LPD0)
  L-methionine + ATP + H2O = S-adenosyl-L-methionine + phosphate + diphosphate [RHEA:21080]
